TRNA-queuosine biosynthesis in Komagataeibacter europaeus

Class: tRNA modification. Proteins placed by automatic annotation (unreviewed entries).

Member: preQ1 synthase (EC 1.7.1.13). Genes: queF (KOEU_15980, A0A0M0EI62)
  7-aminomethyl-7-carbaguanine + 2 NADP(+) = 7-cyano-7-carbaguanine + 2 NADPH + 3 H(+) [RHEA:13409]
Member: tRNA-guanosine(34) preQ1 transglycosylase (EC 2.4.2.29). Genes: tgt (KOEU_22030, A0A0M0EGC4)
  7-aminomethyl-7-carbaguanine + guanosine(34) in tRNA = 7-aminomethyl-7-carbaguanosine(34) in tRNA + guanine [RHEA:24104]
Member: S-adenosylmethionine:tRNA ribosyltransferase-isomerase (EC 2.4.99.17). Genes: queA (KOEU_22040, A0A0M0EGA7)
  7-aminomethyl-7-carbaguanosine(34) in tRNA + S-adenosyl-L-methionine = epoxyqueuosine(34) in tRNA + adenine + L-methionine + 2 H(+) [RHEA:32155]
Member: epoxyqueuosine reductase (EC 1.17.99.6). Genes: queG (KOEU_22020, A0A0M0EGA2)
  epoxyqueuosine(34) in tRNA + AH2 = queuosine(34) in tRNA + A + H2O [RHEA:32159]
